Starch and sucrose metabolism - Geoglobus ahangari
KEGG pathway gah00500
Organism: Geoglobus ahangari (Prokaryotes > Archaea > Methanobacteriota > Geoglobus)
Genes are placed on KEGG's reference pathway by orthology. The organism may not use every step.
Class: Metabolism > Carbohydrate metabolism

Reactions
D-Glucose 1-phosphate <=> D-Glucose 6-phosphate (R08639, EC 5.4.2.2). Catalysed by phosphomannomutase / phosphoglucomutase: GAH_01903.
D-Glucose 6-phosphate <=> D-Fructose 6-phosphate (R00771, EC 5.3.1.9). Catalysed by glucose-6-phosphate isomerase, archaeal: GAH_01135.
